Glycerolipid metabolism in Sinocyclocheilus grahami (part 3 of 3)

Class: Lipid metabolism. Proteins placed by automatic annotation (unreviewed entries).

Member: diacylglycerol kinase (ATP) (EC 2.7.1.107). Genes: LOC107569712 (A0A672M9S8), LOC107559959 (A0A672P7C1), LOC107584029 (A0A672RE21), dgkza (A0A672SP53)
  1,2-di-(9Z-octadecenoyl)-sn-glycerol + ATP = 1,2-di-(9Z-octadecenoyl)-sn-glycero-3-phosphate + ADP + H(+) [RHEA:40327]
  a 1,2-diacyl-sn-glycerol + ATP = a 1,2-diacyl-sn-glycero-3-phosphate + ADP + H(+) [RHEA:10272]
  1-octadecanoyl-2-(5Z,8Z,11Z,14Z-eicosatetraenoyl)-sn-glycerol + ATP = 1-octadecanoyl-2-(5Z,8Z,11Z,14Z-eicosatetraenoyl)-sn-glycero-3-phosphate + ADP + H(+) [RHEA:40323]
Member: diacylglycerol kinase (ATP) (EC 2.7.1.107). Genes: dgkab (A0A672K1E1), dgkb (A0A672LFH4), ENSSGRG00000019564.1 (A0A672MFN7), LOC107594021 (A0A672NLD2), LOC107555039 (A0A672PP40), LOC107555347 (A0A672T6J8)
  1,2-di-(9Z-octadecenoyl)-sn-glycerol + ATP = 1,2-di-(9Z-octadecenoyl)-sn-glycero-3-phosphate + ADP + H(+) [RHEA:40327]
  a 1,2-diacyl-sn-glycerol + ATP = a 1,2-diacyl-sn-glycero-3-phosphate + ADP + H(+) [RHEA:10272]
  1-octadecanoyl-2-(5Z,8Z,11Z,14Z-eicosatetraenoyl)-sn-glycerol + ATP = 1-octadecanoyl-2-(5Z,8Z,11Z,14Z-eicosatetraenoyl)-sn-glycero-3-phosphate + ADP + H(+) [RHEA:40323]
  1,2-didecanoyl-sn-glycerol + ATP = 1,2-didecanoyl-sn-glycero-3-phosphate + ADP + H(+) [RHEA:43428]
Member: diacylglycerol kinase (ATP) (EC 2.7.1.107); alkylglycerol kinase (EC 2.7.1.93). Genes: dgkza (A0A672SNS1)
  1,2-di-(9Z-octadecenoyl)-sn-glycerol + ATP = 1,2-di-(9Z-octadecenoyl)-sn-glycero-3-phosphate + ADP + H(+) [RHEA:40327]
  a 1,2-diacyl-sn-glycerol + ATP = a 1,2-diacyl-sn-glycero-3-phosphate + ADP + H(+) [RHEA:10272]
  1-octadecanoyl-2-(5Z,8Z,11Z,14Z-eicosatetraenoyl)-sn-glycerol + ATP = 1-octadecanoyl-2-(5Z,8Z,11Z,14Z-eicosatetraenoyl)-sn-glycero-3-phosphate + ADP + H(+) [RHEA:40323]
  1,2-didecanoyl-sn-glycerol + ATP = 1,2-didecanoyl-sn-glycero-3-phosphate + ADP + H(+) [RHEA:43428]
  a 1-O-alkyl-sn-glycerol + ATP = a 1-O-alkyl-sn-glycero-3-phosphate + ADP + H(+) [RHEA:16937]
  1-O-hexadecyl-sn-glycerol + ATP = 1-O-hexadecyl-sn-glycero-3-phosphate + ADP + H(+) [RHEA:41672]
  1-O-hexadecyl-2-acetyl-sn-glycerol + ATP = 1-O-hexadecyl-2-acetyl-sn-glycero-3-phosphate + ADP + H(+) [RHEA:41676]
  1-O-alkyl-2-acyl-sn-glycerol + ATP = 1-O-alkyl-2-acyl-sn-glycero-3-phosphate + ADP + H(+) [RHEA:44072]
  1-O-hexadecyl-2-(5Z,8Z,11Z,14Z-eicosatetraenoyl)-sn-glycerol + ATP = 1-O-hexadecyl-2-(5Z,8Z,11Z,14Z-eicosatetraenoyl)-sn-glycero-3-phosphate + ADP + H(+) [RHEA:40403]
  1-hexadecanoyl-2-(9Z-octadecenoyl)-sn-glycerol + ATP = 1-hexadecanoyl-2-(9Z-octadecenoyl)-sn-glycero-3-phosphate + ADP + H(+) [RHEA:43416]
  1-O-hexadecyl-2-(9Z-octadecenoyl)-sn-glycerol + ATP = 1-O-hexadecyl-2-(9Z-octadecenoyl)-sn-glycero-3-phosphate + ADP + H(+) [RHEA:40407]
  1-hexadecanoyl-2-(5Z,8Z,11Z,14Z-eicosatetraenoyl)-sn-glycerol + ATP = 1-hexadecanoyl-2-(5Z,8Z,11Z,14Z-eicosatetraenoyl)-sn-glycero-3-phosphate + ADP + H(+) [RHEA:40335]
  1,2-di-(5Z,8Z,11Z,14Z)-eicosatetraenoyl-sn-glycerol + ATP = 1,2-di-(5Z,8Z,11Z,14Z)-eicosatetraenoyl-sn-glycero-3-phosphate + ADP + H(+) [RHEA:40351]
  1-eicosanoyl-2-(5Z,8Z,11Z,14Z)-eicosatetraenoyl-sn-glycerol + ATP = 1-eicosanoyl-2-(5Z,8Z,11Z,14Z)-eicosatetraenoyl-sn-glycero-3-phosphate + ADP + H(+) [RHEA:40331]
  1-octadecanoyl-2-(9Z-octadecenoyl)-sn-glycerol + ATP = 1-octadecanoyl-2-(9Z-octadecenoyl)-sn-glycero-3-phosphate + ADP + H(+) [RHEA:43424]
  1-octadecanoyl-2-(4Z,7Z,10Z,13Z,16Z,19Z-docosahexaenoyl)-sn-glycerol + ATP = 1-octadecanoyl-2-(4Z,7Z,10Z,13Z,16Z,19Z-docosahexaenoyl)-sn-glycero-3-phosphate + ADP + H(+) [RHEA:40359]
  1,2-ditetradecanoyl-sn-glycerol + ATP = 1,2-ditetradecanoyl-sn-glycero-3-phosphate + ADP + H(+) [RHEA:43444]
  1-(9Z-octadecenoyl)-2-hexadecanoyl-sn-glycerol + ATP = 1-(9Z)-octadecenoyl-2-hexadecanoyl-sn-glycero-3-phosphate + ADP + H(+) [RHEA:43420]
Member: diacylglycerol kinase (ATP) (EC 2.7.1.107); alkylglycerol kinase (EC 2.7.1.93). Genes: dgkaa (A0A672N2W9)
  1,2-di-(9Z-octadecenoyl)-sn-glycerol + ATP = 1,2-di-(9Z-octadecenoyl)-sn-glycero-3-phosphate + ADP + H(+) [RHEA:40327]
  a 1,2-diacyl-sn-glycerol + ATP = a 1,2-diacyl-sn-glycero-3-phosphate + ADP + H(+) [RHEA:10272]
  1-octadecanoyl-2-(5Z,8Z,11Z,14Z-eicosatetraenoyl)-sn-glycerol + ATP = 1-octadecanoyl-2-(5Z,8Z,11Z,14Z-eicosatetraenoyl)-sn-glycero-3-phosphate + ADP + H(+) [RHEA:40323]
  1,2-didecanoyl-sn-glycerol + ATP = 1,2-didecanoyl-sn-glycero-3-phosphate + ADP + H(+) [RHEA:43428]
  a 1-O-alkyl-sn-glycerol + ATP = a 1-O-alkyl-sn-glycero-3-phosphate + ADP + H(+) [RHEA:16937]
  1-O-alkyl-2-acyl-sn-glycerol + ATP = 1-O-alkyl-2-acyl-sn-glycero-3-phosphate + ADP + H(+) [RHEA:44072]
  1-O-hexadecyl-2-acetyl-sn-glycerol + ATP = 1-O-hexadecyl-2-acetyl-sn-glycero-3-phosphate + ADP + H(+) [RHEA:41676]
  1-O-hexadecyl-sn-glycerol + ATP = 1-O-hexadecyl-sn-glycero-3-phosphate + ADP + H(+) [RHEA:41672]
  1-O-hexadecyl-2-(5Z,8Z,11Z,14Z-eicosatetraenoyl)-sn-glycerol + ATP = 1-O-hexadecyl-2-(5Z,8Z,11Z,14Z-eicosatetraenoyl)-sn-glycero-3-phosphate + ADP + H(+) [RHEA:40403]
  1-hexadecanoyl-2-(9Z-octadecenoyl)-sn-glycerol + ATP = 1-hexadecanoyl-2-(9Z-octadecenoyl)-sn-glycero-3-phosphate + ADP + H(+) [RHEA:43416]
  1-O-hexadecyl-2-(9Z-octadecenoyl)-sn-glycerol + ATP = 1-O-hexadecyl-2-(9Z-octadecenoyl)-sn-glycero-3-phosphate + ADP + H(+) [RHEA:40407]
  1,2-dihexadecanoyl-sn-glycerol + ATP = 1,2-dihexadecanoyl-sn-glycero-3-phosphate + ADP + H(+) [RHEA:63324]
  2-(9Z-octadecenoyl)-glycerol + ATP = 2-(9Z-octadecenoyl)-sn-glycero-3-phosphate + ADP + H(+) [RHEA:63328]
Member: diacylglycerol kinase (ATP) (EC 2.7.1.107); alkylglycerol kinase (EC 2.7.1.93). Genes: LOC107594021 (A0A672NF52)
  1,2-di-(9Z-octadecenoyl)-sn-glycerol + ATP = 1,2-di-(9Z-octadecenoyl)-sn-glycero-3-phosphate + ADP + H(+) [RHEA:40327]
  a 1,2-diacyl-sn-glycerol + ATP = a 1,2-diacyl-sn-glycero-3-phosphate + ADP + H(+) [RHEA:10272]
  1-octadecanoyl-2-(5Z,8Z,11Z,14Z-eicosatetraenoyl)-sn-glycerol + ATP = 1-octadecanoyl-2-(5Z,8Z,11Z,14Z-eicosatetraenoyl)-sn-glycero-3-phosphate + ADP + H(+) [RHEA:40323]
  1,2-didecanoyl-sn-glycerol + ATP = 1,2-didecanoyl-sn-glycero-3-phosphate + ADP + H(+) [RHEA:43428]
  1-O-hexadecyl-sn-glycerol + ATP = 1-O-hexadecyl-sn-glycero-3-phosphate + ADP + H(+) [RHEA:41672]
  a 1-O-alkyl-sn-glycerol + ATP = a 1-O-alkyl-sn-glycero-3-phosphate + ADP + H(+) [RHEA:16937]
  1-O-hexadecyl-2-acetyl-sn-glycerol + ATP = 1-O-hexadecyl-2-acetyl-sn-glycero-3-phosphate + ADP + H(+) [RHEA:41676]
  1-O-alkyl-2-acyl-sn-glycerol + ATP = 1-O-alkyl-2-acyl-sn-glycero-3-phosphate + ADP + H(+) [RHEA:44072]
  1-O-hexadecyl-2-(9Z-octadecenoyl)-sn-glycerol + ATP = 1-O-hexadecyl-2-(9Z-octadecenoyl)-sn-glycero-3-phosphate + ADP + H(+) [RHEA:40407]
  1-O-hexadecyl-2-(5Z,8Z,11Z,14Z-eicosatetraenoyl)-sn-glycerol + ATP = 1-O-hexadecyl-2-(5Z,8Z,11Z,14Z-eicosatetraenoyl)-sn-glycero-3-phosphate + ADP + H(+) [RHEA:40403]
  1-hexadecanoyl-2-(9Z-octadecenoyl)-sn-glycerol + ATP = 1-hexadecanoyl-2-(9Z-octadecenoyl)-sn-glycero-3-phosphate + ADP + H(+) [RHEA:43416]
  2-(9Z-octadecenoyl)-glycerol + ATP = 2-(9Z-octadecenoyl)-sn-glycero-3-phosphate + ADP + H(+) [RHEA:63328]
  1,2-dihexadecanoyl-sn-glycerol + ATP = 1,2-dihexadecanoyl-sn-glycero-3-phosphate + ADP + H(+) [RHEA:63324]
Member: diacylglycerol kinase (ATP) (EC 2.7.1.107); alkylglycerol kinase (EC 2.7.1.93). Genes: dgkza (A0A672SRI4)
  1,2-di-(9Z-octadecenoyl)-sn-glycerol + ATP = 1,2-di-(9Z-octadecenoyl)-sn-glycero-3-phosphate + ADP + H(+) [RHEA:40327]
  a 1,2-diacyl-sn-glycerol + ATP = a 1,2-diacyl-sn-glycero-3-phosphate + ADP + H(+) [RHEA:10272]
  1-octadecanoyl-2-(5Z,8Z,11Z,14Z-eicosatetraenoyl)-sn-glycerol + ATP = 1-octadecanoyl-2-(5Z,8Z,11Z,14Z-eicosatetraenoyl)-sn-glycero-3-phosphate + ADP + H(+) [RHEA:40323]
  1,2-didecanoyl-sn-glycerol + ATP = 1,2-didecanoyl-sn-glycero-3-phosphate + ADP + H(+) [RHEA:43428]
  1-O-hexadecyl-sn-glycerol + ATP = 1-O-hexadecyl-sn-glycero-3-phosphate + ADP + H(+) [RHEA:41672]
  1-O-hexadecyl-2-acetyl-sn-glycerol + ATP = 1-O-hexadecyl-2-acetyl-sn-glycero-3-phosphate + ADP + H(+) [RHEA:41676]
  1-O-alkyl-2-acyl-sn-glycerol + ATP = 1-O-alkyl-2-acyl-sn-glycero-3-phosphate + ADP + H(+) [RHEA:44072]
  a 1-O-alkyl-sn-glycerol + ATP = a 1-O-alkyl-sn-glycero-3-phosphate + ADP + H(+) [RHEA:16937]
  1-O-hexadecyl-2-(9Z-octadecenoyl)-sn-glycerol + ATP = 1-O-hexadecyl-2-(9Z-octadecenoyl)-sn-glycero-3-phosphate + ADP + H(+) [RHEA:40407]
  1-O-hexadecyl-2-(5Z,8Z,11Z,14Z-eicosatetraenoyl)-sn-glycerol + ATP = 1-O-hexadecyl-2-(5Z,8Z,11Z,14Z-eicosatetraenoyl)-sn-glycero-3-phosphate + ADP + H(+) [RHEA:40403]
  1-hexadecanoyl-2-(9Z-octadecenoyl)-sn-glycerol + ATP = 1-hexadecanoyl-2-(9Z-octadecenoyl)-sn-glycero-3-phosphate + ADP + H(+) [RHEA:43416]
  1-eicosanoyl-2-(5Z,8Z,11Z,14Z)-eicosatetraenoyl-sn-glycerol + ATP = 1-eicosanoyl-2-(5Z,8Z,11Z,14Z)-eicosatetraenoyl-sn-glycero-3-phosphate + ADP + H(+) [RHEA:40331]
  1,2-di-(5Z,8Z,11Z,14Z)-eicosatetraenoyl-sn-glycerol + ATP = 1,2-di-(5Z,8Z,11Z,14Z)-eicosatetraenoyl-sn-glycero-3-phosphate + ADP + H(+) [RHEA:40351]
  1-hexadecanoyl-2-(5Z,8Z,11Z,14Z-eicosatetraenoyl)-sn-glycerol + ATP = 1-hexadecanoyl-2-(5Z,8Z,11Z,14Z-eicosatetraenoyl)-sn-glycero-3-phosphate + ADP + H(+) [RHEA:40335]
  1-(9Z-octadecenoyl)-2-hexadecanoyl-sn-glycerol + ATP = 1-(9Z)-octadecenoyl-2-hexadecanoyl-sn-glycero-3-phosphate + ADP + H(+) [RHEA:43420]
  1,2-ditetradecanoyl-sn-glycerol + ATP = 1,2-ditetradecanoyl-sn-glycero-3-phosphate + ADP + H(+) [RHEA:43444]
  1-octadecanoyl-2-(4Z,7Z,10Z,13Z,16Z,19Z-docosahexaenoyl)-sn-glycerol + ATP = 1-octadecanoyl-2-(4Z,7Z,10Z,13Z,16Z,19Z-docosahexaenoyl)-sn-glycero-3-phosphate + ADP + H(+) [RHEA:40359]
  1-octadecanoyl-2-(9Z-octadecenoyl)-sn-glycerol + ATP = 1-octadecanoyl-2-(9Z-octadecenoyl)-sn-glycero-3-phosphate + ADP + H(+) [RHEA:43424]
Member: diacylglycerol kinase (ATP) (EC 2.7.1.107); alkylglycerol kinase (EC 2.7.1.93). Genes: LOC107594021 (A0A672ND21)
  1,2-di-(9Z-octadecenoyl)-sn-glycerol + ATP = 1,2-di-(9Z-octadecenoyl)-sn-glycero-3-phosphate + ADP + H(+) [RHEA:40327]
  a 1,2-diacyl-sn-glycerol + ATP = a 1,2-diacyl-sn-glycero-3-phosphate + ADP + H(+) [RHEA:10272]
  1-octadecanoyl-2-(5Z,8Z,11Z,14Z-eicosatetraenoyl)-sn-glycerol + ATP = 1-octadecanoyl-2-(5Z,8Z,11Z,14Z-eicosatetraenoyl)-sn-glycero-3-phosphate + ADP + H(+) [RHEA:40323]
  1,2-didecanoyl-sn-glycerol + ATP = 1,2-didecanoyl-sn-glycero-3-phosphate + ADP + H(+) [RHEA:43428]
  1-O-hexadecyl-sn-glycerol + ATP = 1-O-hexadecyl-sn-glycero-3-phosphate + ADP + H(+) [RHEA:41672]
  1-O-hexadecyl-2-acetyl-sn-glycerol + ATP = 1-O-hexadecyl-2-acetyl-sn-glycero-3-phosphate + ADP + H(+) [RHEA:41676]
  1-O-alkyl-2-acyl-sn-glycerol + ATP = 1-O-alkyl-2-acyl-sn-glycero-3-phosphate + ADP + H(+) [RHEA:44072]
  a 1-O-alkyl-sn-glycerol + ATP = a 1-O-alkyl-sn-glycero-3-phosphate + ADP + H(+) [RHEA:16937]
  1-O-hexadecyl-2-(9Z-octadecenoyl)-sn-glycerol + ATP = 1-O-hexadecyl-2-(9Z-octadecenoyl)-sn-glycero-3-phosphate + ADP + H(+) [RHEA:40407]
  1-O-hexadecyl-2-(5Z,8Z,11Z,14Z-eicosatetraenoyl)-sn-glycerol + ATP = 1-O-hexadecyl-2-(5Z,8Z,11Z,14Z-eicosatetraenoyl)-sn-glycero-3-phosphate + ADP + H(+) [RHEA:40403]
  1-hexadecanoyl-2-(9Z-octadecenoyl)-sn-glycerol + ATP = 1-hexadecanoyl-2-(9Z-octadecenoyl)-sn-glycero-3-phosphate + ADP + H(+) [RHEA:43416]
  1,2-dihexadecanoyl-sn-glycerol + ATP = 1,2-dihexadecanoyl-sn-glycero-3-phosphate + ADP + H(+) [RHEA:63324]
  2-(9Z-octadecenoyl)-glycerol + ATP = 2-(9Z-octadecenoyl)-sn-glycero-3-phosphate + ADP + H(+) [RHEA:63328]
Member: diacylglycerol kinase (ATP) (EC 2.7.1.107); alkylglycerol kinase (EC 2.7.1.93). Genes: dgkza (A0A672SPJ3)
  1,2-di-(9Z-octadecenoyl)-sn-glycerol + ATP = 1,2-di-(9Z-octadecenoyl)-sn-glycero-3-phosphate + ADP + H(+) [RHEA:40327]
  a 1,2-diacyl-sn-glycerol + ATP = a 1,2-diacyl-sn-glycero-3-phosphate + ADP + H(+) [RHEA:10272]
  1-octadecanoyl-2-(5Z,8Z,11Z,14Z-eicosatetraenoyl)-sn-glycerol + ATP = 1-octadecanoyl-2-(5Z,8Z,11Z,14Z-eicosatetraenoyl)-sn-glycero-3-phosphate + ADP + H(+) [RHEA:40323]
  1,2-didecanoyl-sn-glycerol + ATP = 1,2-didecanoyl-sn-glycero-3-phosphate + ADP + H(+) [RHEA:43428]
  1-O-hexadecyl-2-acetyl-sn-glycerol + ATP = 1-O-hexadecyl-2-acetyl-sn-glycero-3-phosphate + ADP + H(+) [RHEA:41676]
  a 1-O-alkyl-sn-glycerol + ATP = a 1-O-alkyl-sn-glycero-3-phosphate + ADP + H(+) [RHEA:16937]
  1-O-hexadecyl-sn-glycerol + ATP = 1-O-hexadecyl-sn-glycero-3-phosphate + ADP + H(+) [RHEA:41672]
  1-O-alkyl-2-acyl-sn-glycerol + ATP = 1-O-alkyl-2-acyl-sn-glycero-3-phosphate + ADP + H(+) [RHEA:44072]
  1-O-hexadecyl-2-(9Z-octadecenoyl)-sn-glycerol + ATP = 1-O-hexadecyl-2-(9Z-octadecenoyl)-sn-glycero-3-phosphate + ADP + H(+) [RHEA:40407]
  1-O-hexadecyl-2-(5Z,8Z,11Z,14Z-eicosatetraenoyl)-sn-glycerol + ATP = 1-O-hexadecyl-2-(5Z,8Z,11Z,14Z-eicosatetraenoyl)-sn-glycero-3-phosphate + ADP + H(+) [RHEA:40403]
  1-hexadecanoyl-2-(9Z-octadecenoyl)-sn-glycerol + ATP = 1-hexadecanoyl-2-(9Z-octadecenoyl)-sn-glycero-3-phosphate + ADP + H(+) [RHEA:43416]
  1-eicosanoyl-2-(5Z,8Z,11Z,14Z)-eicosatetraenoyl-sn-glycerol + ATP = 1-eicosanoyl-2-(5Z,8Z,11Z,14Z)-eicosatetraenoyl-sn-glycero-3-phosphate + ADP + H(+) [RHEA:40331]
  1,2-di-(5Z,8Z,11Z,14Z)-eicosatetraenoyl-sn-glycerol + ATP = 1,2-di-(5Z,8Z,11Z,14Z)-eicosatetraenoyl-sn-glycero-3-phosphate + ADP + H(+) [RHEA:40351]
  1-hexadecanoyl-2-(5Z,8Z,11Z,14Z-eicosatetraenoyl)-sn-glycerol + ATP = 1-hexadecanoyl-2-(5Z,8Z,11Z,14Z-eicosatetraenoyl)-sn-glycero-3-phosphate + ADP + H(+) [RHEA:40335]
  1-octadecanoyl-2-(9Z-octadecenoyl)-sn-glycerol + ATP = 1-octadecanoyl-2-(9Z-octadecenoyl)-sn-glycero-3-phosphate + ADP + H(+) [RHEA:43424]
  1-octadecanoyl-2-(4Z,7Z,10Z,13Z,16Z,19Z-docosahexaenoyl)-sn-glycerol + ATP = 1-octadecanoyl-2-(4Z,7Z,10Z,13Z,16Z,19Z-docosahexaenoyl)-sn-glycero-3-phosphate + ADP + H(+) [RHEA:40359]
  1,2-ditetradecanoyl-sn-glycerol + ATP = 1,2-ditetradecanoyl-sn-glycero-3-phosphate + ADP + H(+) [RHEA:43444]
  1-(9Z-octadecenoyl)-2-hexadecanoyl-sn-glycerol + ATP = 1-(9Z)-octadecenoyl-2-hexadecanoyl-sn-glycero-3-phosphate + ADP + H(+) [RHEA:43420]
Member: diacylglycerol kinase (ATP) (EC 2.7.1.107); alkylglycerol kinase (EC 2.7.1.93). Genes: dgkaa (A0A672N3Z2)
  1,2-di-(9Z-octadecenoyl)-sn-glycerol + ATP = 1,2-di-(9Z-octadecenoyl)-sn-glycero-3-phosphate + ADP + H(+) [RHEA:40327]
  a 1,2-diacyl-sn-glycerol + ATP = a 1,2-diacyl-sn-glycero-3-phosphate + ADP + H(+) [RHEA:10272]
  1-octadecanoyl-2-(5Z,8Z,11Z,14Z-eicosatetraenoyl)-sn-glycerol + ATP = 1-octadecanoyl-2-(5Z,8Z,11Z,14Z-eicosatetraenoyl)-sn-glycero-3-phosphate + ADP + H(+) [RHEA:40323]
  1,2-didecanoyl-sn-glycerol + ATP = 1,2-didecanoyl-sn-glycero-3-phosphate + ADP + H(+) [RHEA:43428]
  1-O-hexadecyl-2-acetyl-sn-glycerol + ATP = 1-O-hexadecyl-2-acetyl-sn-glycero-3-phosphate + ADP + H(+) [RHEA:41676]
  a 1-O-alkyl-sn-glycerol + ATP = a 1-O-alkyl-sn-glycero-3-phosphate + ADP + H(+) [RHEA:16937]
  1-O-hexadecyl-sn-glycerol + ATP = 1-O-hexadecyl-sn-glycero-3-phosphate + ADP + H(+) [RHEA:41672]
  1-O-alkyl-2-acyl-sn-glycerol + ATP = 1-O-alkyl-2-acyl-sn-glycero-3-phosphate + ADP + H(+) [RHEA:44072]
  1-O-hexadecyl-2-(9Z-octadecenoyl)-sn-glycerol + ATP = 1-O-hexadecyl-2-(9Z-octadecenoyl)-sn-glycero-3-phosphate + ADP + H(+) [RHEA:40407]
  1-O-hexadecyl-2-(5Z,8Z,11Z,14Z-eicosatetraenoyl)-sn-glycerol + ATP = 1-O-hexadecyl-2-(5Z,8Z,11Z,14Z-eicosatetraenoyl)-sn-glycero-3-phosphate + ADP + H(+) [RHEA:40403]
  1-hexadecanoyl-2-(9Z-octadecenoyl)-sn-glycerol + ATP = 1-hexadecanoyl-2-(9Z-octadecenoyl)-sn-glycero-3-phosphate + ADP + H(+) [RHEA:43416]
  1,2-dihexadecanoyl-sn-glycerol + ATP = 1,2-dihexadecanoyl-sn-glycero-3-phosphate + ADP + H(+) [RHEA:63324]
  2-(9Z-octadecenoyl)-glycerol + ATP = 2-(9Z-octadecenoyl)-sn-glycero-3-phosphate + ADP + H(+) [RHEA:63328]
Member: diacylglycerol kinase (ATP) (EC 2.7.1.107); alkylglycerol kinase (EC 2.7.1.93). Genes: dgkza (A0A672SNN9)
  1,2-di-(9Z-octadecenoyl)-sn-glycerol + ATP = 1,2-di-(9Z-octadecenoyl)-sn-glycero-3-phosphate + ADP + H(+) [RHEA:40327]
  a 1,2-diacyl-sn-glycerol + ATP = a 1,2-diacyl-sn-glycero-3-phosphate + ADP + H(+) [RHEA:10272]
  1-octadecanoyl-2-(5Z,8Z,11Z,14Z-eicosatetraenoyl)-sn-glycerol + ATP = 1-octadecanoyl-2-(5Z,8Z,11Z,14Z-eicosatetraenoyl)-sn-glycero-3-phosphate + ADP + H(+) [RHEA:40323]
  1,2-didecanoyl-sn-glycerol + ATP = 1,2-didecanoyl-sn-glycero-3-phosphate + ADP + H(+) [RHEA:43428]
  1-O-hexadecyl-2-acetyl-sn-glycerol + ATP = 1-O-hexadecyl-2-acetyl-sn-glycero-3-phosphate + ADP + H(+) [RHEA:41676]
  1-O-alkyl-2-acyl-sn-glycerol + ATP = 1-O-alkyl-2-acyl-sn-glycero-3-phosphate + ADP + H(+) [RHEA:44072]
  1-O-hexadecyl-sn-glycerol + ATP = 1-O-hexadecyl-sn-glycero-3-phosphate + ADP + H(+) [RHEA:41672]
  a 1-O-alkyl-sn-glycerol + ATP = a 1-O-alkyl-sn-glycero-3-phosphate + ADP + H(+) [RHEA:16937]
  1-O-hexadecyl-2-(9Z-octadecenoyl)-sn-glycerol + ATP = 1-O-hexadecyl-2-(9Z-octadecenoyl)-sn-glycero-3-phosphate + ADP + H(+) [RHEA:40407]
  1-O-hexadecyl-2-(5Z,8Z,11Z,14Z-eicosatetraenoyl)-sn-glycerol + ATP = 1-O-hexadecyl-2-(5Z,8Z,11Z,14Z-eicosatetraenoyl)-sn-glycero-3-phosphate + ADP + H(+) [RHEA:40403]
  1-hexadecanoyl-2-(9Z-octadecenoyl)-sn-glycerol + ATP = 1-hexadecanoyl-2-(9Z-octadecenoyl)-sn-glycero-3-phosphate + ADP + H(+) [RHEA:43416]
  1,2-di-(5Z,8Z,11Z,14Z)-eicosatetraenoyl-sn-glycerol + ATP = 1,2-di-(5Z,8Z,11Z,14Z)-eicosatetraenoyl-sn-glycero-3-phosphate + ADP + H(+) [RHEA:40351]
  1-eicosanoyl-2-(5Z,8Z,11Z,14Z)-eicosatetraenoyl-sn-glycerol + ATP = 1-eicosanoyl-2-(5Z,8Z,11Z,14Z)-eicosatetraenoyl-sn-glycero-3-phosphate + ADP + H(+) [RHEA:40331]
  1-hexadecanoyl-2-(5Z,8Z,11Z,14Z-eicosatetraenoyl)-sn-glycerol + ATP = 1-hexadecanoyl-2-(5Z,8Z,11Z,14Z-eicosatetraenoyl)-sn-glycero-3-phosphate + ADP + H(+) [RHEA:40335]
  1,2-ditetradecanoyl-sn-glycerol + ATP = 1,2-ditetradecanoyl-sn-glycero-3-phosphate + ADP + H(+) [RHEA:43444]
  1-(9Z-octadecenoyl)-2-hexadecanoyl-sn-glycerol + ATP = 1-(9Z)-octadecenoyl-2-hexadecanoyl-sn-glycero-3-phosphate + ADP + H(+) [RHEA:43420]
  1-octadecanoyl-2-(4Z,7Z,10Z,13Z,16Z,19Z-docosahexaenoyl)-sn-glycerol + ATP = 1-octadecanoyl-2-(4Z,7Z,10Z,13Z,16Z,19Z-docosahexaenoyl)-sn-glycero-3-phosphate + ADP + H(+) [RHEA:40359]
  1-octadecanoyl-2-(9Z-octadecenoyl)-sn-glycerol + ATP = 1-octadecanoyl-2-(9Z-octadecenoyl)-sn-glycero-3-phosphate + ADP + H(+) [RHEA:43424]
Member: diacylglycerol kinase (ATP) (EC 2.7.1.107). Genes: dgke (A0A672QVT5)
  1,2-di-(9Z-octadecenoyl)-sn-glycerol + ATP = 1,2-di-(9Z-octadecenoyl)-sn-glycero-3-phosphate + ADP + H(+) [RHEA:40327]
  a 1,2-diacyl-sn-glycerol + ATP = a 1,2-diacyl-sn-glycero-3-phosphate + ADP + H(+) [RHEA:10272]
  1-octadecanoyl-2-(9Z,12Z)-octadecadienoyl-sn-glycerol + ATP = 1-octadecanoyl-2-(9Z,12Z-octadecadienoyl)-sn-glycero-3-phosphate + ADP + H(+) [RHEA:40339]
  1-hexadecanoyl-2-(5Z,8Z,11Z,14Z-eicosatetraenoyl)-sn-glycerol + ATP = 1-hexadecanoyl-2-(5Z,8Z,11Z,14Z-eicosatetraenoyl)-sn-glycero-3-phosphate + ADP + H(+) [RHEA:40335]
  1-eicosanoyl-2-(5Z,8Z,11Z,14Z)-eicosatetraenoyl-sn-glycerol + ATP = 1-eicosanoyl-2-(5Z,8Z,11Z,14Z)-eicosatetraenoyl-sn-glycero-3-phosphate + ADP + H(+) [RHEA:40331]
  1,2-di-(5Z,8Z,11Z,14Z)-eicosatetraenoyl-sn-glycerol + ATP = 1,2-di-(5Z,8Z,11Z,14Z)-eicosatetraenoyl-sn-glycero-3-phosphate + ADP + H(+) [RHEA:40351]
  1,2-di-(9Z,12Z-octadecadienoyl)-sn-glycerol + ATP = 1,2-di-(9Z,12Z-octadecadienoyl)-sn-glycero-3-phosphate + ADP + H(+) [RHEA:40355]
Member: diacylglycerol kinase (ATP) (EC 2.7.1.107). Genes: LOC107553311 (A0A672M675)
  1,2-di-(9Z-octadecenoyl)-sn-glycerol + ATP = 1,2-di-(9Z-octadecenoyl)-sn-glycero-3-phosphate + ADP + H(+) [RHEA:40327]
  a 1,2-diacyl-sn-glycerol + ATP = a 1,2-diacyl-sn-glycero-3-phosphate + ADP + H(+) [RHEA:10272]
  1-octadecanoyl-2-(9Z,12Z)-octadecadienoyl-sn-glycerol + ATP = 1-octadecanoyl-2-(9Z,12Z-octadecadienoyl)-sn-glycero-3-phosphate + ADP + H(+) [RHEA:40339]
  1-hexadecanoyl-2-(5Z,8Z,11Z,14Z-eicosatetraenoyl)-sn-glycerol + ATP = 1-hexadecanoyl-2-(5Z,8Z,11Z,14Z-eicosatetraenoyl)-sn-glycero-3-phosphate + ADP + H(+) [RHEA:40335]
  1,2-di-(5Z,8Z,11Z,14Z)-eicosatetraenoyl-sn-glycerol + ATP = 1,2-di-(5Z,8Z,11Z,14Z)-eicosatetraenoyl-sn-glycero-3-phosphate + ADP + H(+) [RHEA:40351]
  1-eicosanoyl-2-(5Z,8Z,11Z,14Z)-eicosatetraenoyl-sn-glycerol + ATP = 1-eicosanoyl-2-(5Z,8Z,11Z,14Z)-eicosatetraenoyl-sn-glycero-3-phosphate + ADP + H(+) [RHEA:40331]
  1,2-di-(9Z,12Z-octadecadienoyl)-sn-glycerol + ATP = 1,2-di-(9Z,12Z-octadecadienoyl)-sn-glycero-3-phosphate + ADP + H(+) [RHEA:40355]
Member: diacylglycerol kinase (ATP) (EC 2.7.1.107); acylglycerol kinase (EC 2.7.1.94); ceramide kinase (EC 2.7.1.138). Genes: agk (A0A672SQN3)
  1,2-di-(9Z-octadecenoyl)-sn-glycerol + ATP = 1,2-di-(9Z-octadecenoyl)-sn-glycero-3-phosphate + ADP + H(+) [RHEA:40327]
  a 1,2-diacyl-sn-glycerol + ATP = a 1,2-diacyl-sn-glycero-3-phosphate + ADP + H(+) [RHEA:10272]
  1-(9Z-octadecenoyl)-sn-glycerol + ATP = 1-(9Z-octadecenoyl)-sn-glycero-3-phosphate + ADP + H(+) [RHEA:41079]
  a 2-acylglycerol + ATP = a 2-acyl-sn-glycerol 3-phosphate + ADP + H(+) [RHEA:39847]
  1-hexadecanoyl-sn-glycerol + ATP = 1-hexadecanoyl-sn-glycero-3-phosphate + ADP + H(+) [RHEA:43308]
  N-(hexanoyl)sphing-4-enine + ATP = N-hexanoylsphing-4-enine 1-phosphate + ADP + H(+) [RHEA:43312]
  2-(5Z,8Z,11Z,14Z-eicosatetraenoyl)-glycerol + ATP = 2-(5Z,8Z,11Z,14Z-eicosatetraenoyl)-sn-glycero-3-phosphate + ADP + H(+) [RHEA:43316]
  a monoacylglycerol + ATP = a monoacyl-sn-glycero-3-phosphate + ADP + H(+) [RHEA:19293]
  a 1-acyl-sn-glycerol + ATP = a 1-acyl-sn-glycero-3-phosphate + ADP + H(+) [RHEA:33747]
  1-(5Z,8Z,11Z,14Z-eicosatetraenoyl)-sn-glycerol + ATP = 1-(5Z,8Z,11Z,14Z-eicosatetraenoyl)-sn-glycero-3-phosphate + ADP + H(+) [RHEA:43328]
  an N-acylsphing-4-enine + ATP = an N-acylsphing-4-enine 1-phosphate + ADP + H(+) [RHEA:17929]
Member: diacylglycerol kinase (ATP) (EC 2.7.1.107); ceramide kinase (EC 2.7.1.138); acylglycerol kinase (EC 2.7.1.94). Genes: agk (A0A672SQL1)
  1,2-di-(9Z-octadecenoyl)-sn-glycerol + ATP = 1,2-di-(9Z-octadecenoyl)-sn-glycero-3-phosphate + ADP + H(+) [RHEA:40327]
  a 1,2-diacyl-sn-glycerol + ATP = a 1,2-diacyl-sn-glycero-3-phosphate + ADP + H(+) [RHEA:10272]
  1-hexadecanoyl-sn-glycerol + ATP = 1-hexadecanoyl-sn-glycero-3-phosphate + ADP + H(+) [RHEA:43308]
  N-(hexanoyl)sphing-4-enine + ATP = N-hexanoylsphing-4-enine 1-phosphate + ADP + H(+) [RHEA:43312]
  2-(5Z,8Z,11Z,14Z-eicosatetraenoyl)-glycerol + ATP = 2-(5Z,8Z,11Z,14Z-eicosatetraenoyl)-sn-glycero-3-phosphate + ADP + H(+) [RHEA:43316]
  an N-acylsphing-4-enine + ATP = an N-acylsphing-4-enine 1-phosphate + ADP + H(+) [RHEA:17929]
  a 2-acylglycerol + ATP = a 2-acyl-sn-glycerol 3-phosphate + ADP + H(+) [RHEA:39847]
  a monoacylglycerol + ATP = a monoacyl-sn-glycero-3-phosphate + ADP + H(+) [RHEA:19293]
  1-(9Z-octadecenoyl)-sn-glycerol + ATP = 1-(9Z-octadecenoyl)-sn-glycero-3-phosphate + ADP + H(+) [RHEA:41079]
  a 1-acyl-sn-glycerol + ATP = a 1-acyl-sn-glycero-3-phosphate + ADP + H(+) [RHEA:33747]
  1-(5Z,8Z,11Z,14Z-eicosatetraenoyl)-sn-glycerol + ATP = 1-(5Z,8Z,11Z,14Z-eicosatetraenoyl)-sn-glycero-3-phosphate + ADP + H(+) [RHEA:43328]
Member: diacylglycerol O-acyltransferase (EC 2.3.1.20); retinol O-fatty-acyltransferase (EC 2.3.1.76). Genes: LOC107552801 (A0A672LX83)
  13-cis-retinol + hexadecanoyl-CoA = 13-cis-retinyl hexadecanoate + CoA [RHEA:55296]
  hexadecan-1-ol + hexadecanoyl-CoA = hexadecyl hexadecanoate + CoA [RHEA:38167]
  2-(9Z-octadecenoyl)-glycerol + hexadecanoyl-CoA = 1-hexadecanoyl-2-(9Z-octadecenoyl)-sn-glycerol + CoA [RHEA:38071]
  an acyl-CoA + a 1,2-diacyl-sn-glycerol = a triacyl-sn-glycerol + CoA [RHEA:10868]
  2-(9Z-octadecenoyl)-glycerol + (9Z)-octadecenoyl-CoA = 1,2-di-(9Z-octadecenoyl)-sn-glycerol + CoA [RHEA:37911]
  1-(9Z-octadecenoyl)-glycerol + (9Z)-octadecenoyl-CoA = 1,2-di-(9Z-octadecenoyl)-glycerol + CoA [RHEA:37915]
  1,2-di-(9Z-octadecenoyl)-sn-glycerol + (9Z)-octadecenoyl-CoA = 1,2,3-tri-(9Z-octadecenoyl)-glycerol + CoA [RHEA:38219]
  all-trans-retinol + hexadecanoyl-CoA = all-trans-retinyl hexadecanoate + CoA [RHEA:38175]
  1-O-(9Z-octadecyl)-3-(9Z-octadecenoyl)-glycerol + (9Z)-octadecenoyl-CoA = 1-O-(9Z-octadecenyl)-2,3-di-(9Z-octadecenoyl)glycerol + CoA [RHEA:55344]
  1,2-di-(9Z-octadecenoyl)-glycerol + (9Z)-octadecenoate + H(+) = 1,2,3-tri-(9Z-octadecenoyl)-glycerol + H2O [RHEA:38379]
  all-trans-retinol + an acyl-CoA = an all-trans-retinyl ester + CoA [RHEA:11488]
  1-octadecanoyl-2-(5Z,8Z,11Z,14Z-eicosatetraenoyl)-sn-glycerol + (9Z)-octadecenoyl-CoA = 1-octadecanoyl-2-(5Z,8Z,11Z,14Z)-eicosatetraenoyl-3-(9Z)-octadecenoyl-sn-glycerol + CoA [RHEA:38307]
  hexadecane-1,2-diol + 2 hexadecanoyl-CoA = 1,2-O,O-dihexadecanoyl-1,2-hexadecanediol + 2 CoA [RHEA:38211]
  1,2-di-(9Z-octadecenoyl)-sn-glycerol + hexadecanoyl-CoA = 1,2-di-(9Z)-octadecenoyl-3-hexadecanoyl-sn-glycerol + CoA [RHEA:38163]
  1-O-(9Z-octadecenyl)-glycerol + (9Z)-octadecenoyl-CoA = 1-O-(9Z-octadecyl)-3-(9Z-octadecenoyl)-glycerol + CoA [RHEA:55340]
  1,3-di-(9Z-octadecenoyl)-glycerol + (9Z)-octadecenoyl-CoA = 1,2,3-tri-(9Z-octadecenoyl)-glycerol + CoA [RHEA:38435]
  hexadecane-1,2-diol + hexadecanoyl-CoA = 2-hydroxyhexadecyl hexadecanoate + CoA [RHEA:38171]
  2,3-di-(9Z)-octadecenoyl-sn-glycerol + (9Z)-octadecenoyl-CoA = 1,2,3-tri-(9Z-octadecenoyl)-glycerol + CoA [RHEA:38439]
Other members. Genes: LOC107581052 (A0A672NYT2)
